Organism: Edaphobacter aggregans. Proteins placed by automatic annotation (unreviewed entries).

Other members. Genes: lspA (EDE15_0235, A0A3R9WDI8)

Pathway: lipoprotein biosynthesis (signal peptide cleavage) (protein modification) in Edaphobacter aggregans.
